Gluconeogenesis in Pedobacter yonginensis

Class: Carbohydrate biosynthesis. Proteins placed by automatic annotation (unreviewed entries).

Member: glucose-6-phosphate isomerase (EC 5.3.1.9). Genes: pgi (DHW03_07835, A0A317ELP7)
  alpha-D-glucose 6-phosphate = beta-D-fructose 6-phosphate [RHEA:11816]
Member: triose-phosphate isomerase (EC 5.3.1.1). Genes: tpiA (DHW03_06130, A0A317ESJ8)
  D-glyceraldehyde 3-phosphate = dihydroxyacetone phosphate [RHEA:18585]
Member: phosphoenolpyruvate carboxykinase (ATP) (EC 4.1.1.49). Genes: pckA (DHW03_11025, A0A317EMH9)
  oxaloacetate + ATP = phosphoenolpyruvate + ADP + CO2 [RHEA:18617]
